Riboflavin metabolism - Lysinibacillus canaveralius 3P01SB
KEGG pathway lcan00740
Organism: Lysinibacillus canaveralius 3P01SB
Projected from a reference pathway through KEGG orthologs, so not all of it need apply to this organism.
Only part of this genome's gene assignments is listed here.
Class: Metabolism > Metabolism of cofactors and vitamins

[Reactions]
  6,7-Dimethyl-8-(D-ribityl)lumazine => Riboflavin. 2 6,7-Dimethyl-8-(D-ribityl)lumazine <=> Riboflavin + 5-Amino-6-(1-D-ribitylamino)uracil (R00066, EC 2.5.1.9). Catalysed by riboflavin synthase: ribE (AA0Y26_01625).
